Cell wall organisation > cell wall proteins > expansin activities
Olea europaea, MapMan bin assignment (PLAZA 5.0)

Identifier: 21.4.2
Parent bin: Cell wall organisation > cell wall proteins
Child terms with annotated genes: Cell wall organisation > cell wall proteins > expansin activities > alpha-class expansin (27); Cell wall organisation > cell wall proteins > expansin activities > alpha-like-class expansin (1); Cell wall organisation > cell wall proteins > expansin activities > beta-class expansin (2); Cell wall organisation > cell wall proteins > expansin activities > beta-like-class expansin (2)

Cell wall organisation > cell wall proteins > expansin activities > alpha-class expansin (27):
- Oeu012523.1
- Oeu053367.1
- Oeu027747.1
- Oeu047282.1
- Oeu004157.1
- Oeu036536.1
- Oeu014020.1
- Oeu010219.1
- Oeu049253.1
- Oeu011415.1
- Oeu006052.1
- Oeu055108.1
- Oeu021145.1
- Oeu057990.1
- Oeu047283.1
- Oeu015567.1
- Oeu001903.1
- Oeu056818.1
- Oeu026705.1
- Oeu035038.1
- Oeu033624.1
- Oeu017145.1
- Oeu051152.1
- Oeu013876.1
- Oeu028275.1
- Oeu021058.1
- Oeu016537.1

Cell wall organisation > cell wall proteins > expansin activities > alpha-like-class expansin (1):
Oeu045075.1

Cell wall organisation > cell wall proteins > expansin activities > beta-class expansin (2):
- Oeu048156.1
- Oeu029921.1

Cell wall organisation > cell wall proteins > expansin activities > beta-like-class expansin (2):
- Oeu028059.1
- Oeu032809.1
